# Glycolysis / Gluconeogenesis - Psychroflexus torquis
KEGG pathway ptq00010
Organism: Psychroflexus torquis (Prokaryotes > Bacteria > Bacteroidota > Psychroflexus)
The steps and any description are KEGG's general ones. This genome's genes are matched to them by orthology.
Class: Metabolism > Carbohydrate metabolism

[Gluconeogenesis, oxaloacetate => fructose-6P (module M00003, complete in this genome)]
Step 1: Oxaloacetate => Phosphoenolpyruvate. ATP + Oxaloacetate <=> ADP + Phosphoenolpyruvate + CO2 (R00341, EC 4.1.1.49). Catalysed by phosphoenolpyruvate carboxykinase (ATP): P700755_001043.
Step 2: Phosphoenolpyruvate <=> 2-Phospho-D-glycerate. 2-Phospho-D-glycerate <=> Phosphoenolpyruvate + H2O (R00658, EC 4.2.1.11). Catalysed by enolase 1/2/3: P700755_000986.
Step 3: 2-Phospho-D-glycerate <=> 3-Phospho-D-glycerate (R01518, EC 5.4.2.12). Catalysed by 2,3-bisphosphoglycerate-independent phosphoglycerate mutase: P700755_000607.
Step 4: 3-Phospho-D-glycerate <=> 3-Phospho-D-glyceroyl phosphate. ATP + 3-Phospho-D-glycerate <=> ADP + 3-Phospho-D-glyceroyl phosphate (R01512, EC 2.7.2.3). Catalysed by phosphoglycerate kinase: P700755_001887.
Step 5: 3-Phospho-D-glyceroyl phosphate <=> D-Glyceraldehyde 3-phosphate. D-Glyceraldehyde 3-phosphate + Orthophosphate + NAD+ <=> 3-Phospho-D-glyceroyl phosphate + NADH + H+ (R01061, EC 1.2.1.12). Catalysed by glyceraldehyde 3-phosphate dehydrogenase (phosphorylating): P700755_000107, P700755_003349, P700755_003515.
Step 6: D-Glyceraldehyde 3-phosphate <=> Glycerone phosphate (R01015, EC 5.3.1.1). Catalysed by triosephosphate isomerase (TIM): P700755_003601.
Step 7: Glycerone phosphate + D-Glyceraldehyde 3-phosphate <=> D-Fructose 1,6-bisphosphate. D-Fructose 1,6-bisphosphate <=> Glycerone phosphate + D-Glyceraldehyde 3-phosphate (R01068, EC 4.1.2.13). Catalysed by fructose-bisphosphate aldolase, class II: P700755_000084.
Step 8: D-Fructose 1,6-bisphosphate => D-Fructose 6-phosphate. D-Fructose 1,6-bisphosphate + H2O <=> D-Fructose 6-phosphate + Orthophosphate (R00762, EC 3.1.3.11). Catalysed by fructose-1,6-bisphosphatase I: P700755_002467.

[Pyruvate oxidation, pyruvate => acetyl-CoA (module M00307, complete in this genome)]
Step 1: Pyruvate + Thiamin diphosphate => 2-(alpha-Hydroxyethyl)thiamine diphosphate. Pyruvate + Thiamin diphosphate <=> 2-(alpha-Hydroxyethyl)thiamine diphosphate + CO2 (R00014, EC 1.2.4.1). Catalysed by pyruvate dehydrogenase E1 component subunit alpha: P700755_002513; pyruvate dehydrogenase E1 component subunit beta: P700755_003072.
Step 2: 2-(alpha-Hydroxyethyl)thiamine diphosphate + Enzyme N6-(lipoyl)lysine <=> [Dihydrolipoyllysine-residue acetyltransferase] S-acetyldihydrolipoyllysine + Thiamin diphosphate (R03270, EC 1.2.4.1). Catalysed by pyruvate dehydrogenase E1 component subunit alpha: P700755_002513; pyruvate dehydrogenase E1 component subunit beta: P700755_003072.
Step 3: [Dihydrolipoyllysine-residue acetyltransferase] S-acetyldihydrolipoyllysine <=> Acetyl-CoA + Enzyme N6-(dihydrolipoyl)lysine. Acetyl-CoA + Enzyme N6-(dihydrolipoyl)lysine <=> CoA + [Dihydrolipoyllysine-residue acetyltransferase] S-acetyldihydrolipoyllysine (R02569, EC 2.3.1.12). Catalysed by pyruvate dehydrogenase E2 component (dihydrolipoyllysine-residue acetyltransferase): P700755_002514.
  Alternative to steps 1-3: Pyruvate => Acetyl-CoA. Pyruvate + CoA + NAD+ <=> Acetyl-CoA + CO2 + NADH + H+ (R00209, EC 1.2.1.104). Catalysed by pyruvate dehydrogenase E1 component subunit alpha: P700755_002513; pyruvate dehydrogenase E1 component subunit beta: P700755_003072; dihydrolipoyl dehydrogenase: P700755_003260, P700755_003352; pyruvate dehydrogenase E2 component (dihydrolipoyllysine-residue acetyltransferase): P700755_002514.
Step 4: Enzyme N6-(dihydrolipoyl)lysine <=> Enzyme N6-(lipoyl)lysine. Enzyme N6-(dihydrolipoyl)lysine + NAD+ <=> Enzyme N6-(lipoyl)lysine + NADH + H+ (R07618, EC 1.8.1.4). Catalysed by dihydrolipoyl dehydrogenase: P700755_003260, P700755_003352.

[Glycolysis (Embden-Meyerhof pathway), glucose => pyruvate (module M00001, partly present)]
Step 1: alpha-D-Glucose => alpha-D-Glucose 6-phosphate. Reaction R01786 or R02189 or R09085. No gene is listed for this step.
Step 2: alpha-D-Glucose 6-phosphate <=> D-Fructose 6-phosphate (R13199, EC 5.3.1.9). Catalysed by glucose-6-phosphate isomerase: P700755_003517.
Step 3: D-Fructose 6-phosphate => D-Fructose 1,6-bisphosphate. ATP + D-Fructose 6-phosphate <=> ADP + D-Fructose 1,6-bisphosphate (R00756, EC 2.7.1.11). Catalysed by 6-phosphofructokinase 1: P700755_003514.
Step 4: D-Fructose 1,6-bisphosphate <=> Glycerone phosphate + D-Glyceraldehyde 3-phosphate. Reaction R01068 (P700755_000084), as in step 7 of module M00003.
Step 5: Glycerone phosphate <=> D-Glyceraldehyde 3-phosphate. Reaction R01015 (P700755_003601), as in step 6 of module M00003.
Step 6: D-Glyceraldehyde 3-phosphate <=> 3-Phospho-D-glyceroyl phosphate. Reaction R01061 (P700755_000107, P700755_003349, P700755_003515), as in step 5 of module M00003.
Step 7: 3-Phospho-D-glyceroyl phosphate <=> 3-Phospho-D-glycerate. Reaction R01512 (P700755_001887), as in step 4 of module M00003.
Step 8: 3-Phospho-D-glycerate <=> 2-Phospho-D-glycerate. Reaction R01518 (P700755_000607), as in step 3 of module M00003.
Step 9: 2-Phospho-D-glycerate <=> Phosphoenolpyruvate. Reaction R00658 (P700755_000986), as in step 2 of module M00003.
Step 10: Phosphoenolpyruvate => Pyruvate. ATP + Pyruvate <=> ADP + Phosphoenolpyruvate (R00200, EC 2.7.1.40). Catalysed by pyruvate kinase: P700755_002072.

[Further reactions]
  alpha-D-Glucose 6-phosphate <=> beta-D-Glucose 6-phosphate (R02739, EC 5.3.1.9). Catalysed by glucose-6-phosphate isomerase: P700755_003517.
  alpha-D-Glucose 6-phosphate <=> beta-D-Fructose 6-phosphate (R02740, EC 5.3.1.9). Catalysed by glucose-6-phosphate isomerase: P700755_003517.
  D-Glyceraldehyde 3-phosphate => 3-Phospho-D-glycerate. D-Glyceraldehyde 3-phosphate + NADP+ + H2O <=> 3-Phospho-D-glycerate + NADPH + H+ (R01058, EC 1.2.1.9). Catalysed by glyceraldehyde-3-phosphate dehydrogenase (NADP+): P700755_000515.
  Acetate => Acetyl-CoA. ATP + Acetate + CoA <=> AMP + Diphosphate + Acetyl-CoA (R00235, EC 6.2.1.1). Catalysed by acetyl-CoA synthetase: P700755_003362.
  Acetaldehyde <=> Acetate. Acetaldehyde + NAD+ + H2O <=> Acetate + NADH + H+ (R00710, EC 1.2.1.3). Catalysed by aldehyde dehydrogenase (NAD+): P700755_003575.
  Acetaldehyde <=> Acetate. Acetaldehyde + NADP+ + H2O <=> Acetate + NADPH + H+ (R00711, EC 1.2.1.-). Catalysed by aldehyde dehydrogenase: P700755_000173, P700755_001767.
  Ethanol <=> Acetaldehyde. Ethanol + NADP+ <=> Acetaldehyde + NADPH + H+ (R00746, EC 1.1.1.2). Catalysed by alcohol dehydrogenase (NADP+): P700755_003470; alcohol dehydrogenase (NADP+): P700755_001563.
  D-Glucose 1-phosphate => alpha-D-Glucose. D-Glucose 1-phosphate + H2O <=> alpha-D-Glucose + Orthophosphate (R00947, EC 3.1.3.10). Catalysed by glucose-1-phosphatase: P700755_000587.
  D-Glucose 1-phosphate <=> alpha-D-Glucose 6-phosphate (R00959, EC 5.4.2.2). Catalysed by phosphoglucomutase: P700755_003246.

[Modules complete in this genome]
  Glycolysis, core module involving three-carbon compounds (M00002)
  Gluconeogenesis, oxaloacetate => fructose-6P (M00003)
  Pyruvate oxidation, pyruvate => acetyl-CoA (M00307)
